MapMan bin: Chromatin organisation > histone chaperone activities > HIRA histone chaperone complex
Species: Trochodendron aralioides
Database: MapMan bin assignment (PLAZA 5.0)
Identifier: 12.2.3
Parent bin: Chromatin organisation > histone chaperone activities
Child terms with annotated genes: Chromatin organisation > histone chaperone activities > HIRA histone chaperone complex > component HIRA (1); Chromatin organisation > histone chaperone activities > HIRA histone chaperone complex > component UBN (3); Chromatin organisation > histone chaperone activities > HIRA histone chaperone complex > component CABIN1 (2)

Chromatin organisation > histone chaperone activities > HIRA histone chaperone complex > component HIRA (1):
TAR623G0259

Chromatin organisation > histone chaperone activities > HIRA histone chaperone complex > component UBN (3):
- TAR229G0004
- TAR625G0294
- TAR628G1099

Chromatin organisation > histone chaperone activities > HIRA histone chaperone complex > component CABIN1 (2):
- TAR636G2276
- TAR636G1718
